GDP-alpha-D-mannose biosynthesis in Strigomonas culicis

Class: Nucleotide-sugar biosynthesis. Proteins placed by automatic annotation (unreviewed entries).

Sub-pathway: alpha-D-mannose 1-phosphate from D-fructose 6-phosphate
Step 1 of 2: mannose-6-phosphate isomerase (EC 5.3.1.8). Genes: STCU_01274 (S9UVX2)
  D-mannose 6-phosphate = D-fructose 6-phosphate [RHEA:12356]
Step 2 of 2: phosphomannomutase (EC 5.4.2.8). Genes: STCU_00390 (S9WCH2)
  alpha-D-mannose 1-phosphate = D-mannose 6-phosphate [RHEA:11140]
